# Nitrogen metabolism - Nitrospira japonica
KEGG pathway nja00910
Organism: Nitrospira japonica (Prokaryotes > Bacteria > Nitrospirota > Nitrospira)
Genes are placed on KEGG's reference pathway by orthology. The organism may not use every step.
Class: Metabolism > Energy metabolism

## Complete nitrification, comammox, ammonia => nitrite => nitrate (module M00804, partly present)
(1) Ammonia => Hydroxylamine. Reaction R00148. No gene is listed for this step.
(2) Hydroxylamine => Nitrite. Hydroxylamine + H2O + 4 Ferricytochrome c <=> Nitrite + 4 Ferrocytochrome c + 5 H+ (R10164, EC 1.7.2.6). Catalysed by hydroxylamine dehydrogenase: NSJP_2412.
(3) Nitrite <=> Nitrate. Nitrite + Acceptor + H2O <=> Nitrate + Reduced acceptor (R00798, EC 1.7.99.-). Catalysed by nitrate reductase / nitrite oxidoreductase, alpha subunit: nxrA (NSJP_2214), nxrA (NSJP_0817), nxrA (NSJP_0949); nitrate reductase / nitrite oxidoreductase, beta subunit: nxrB (NSJP_2213), nxrB (NSJP_0816), nxrB (NSJP_0950).

## Further reactions
* Nitrite => Nitric oxide. Nitric oxide + H2O + Ferricytochrome c <=> Nitrite + Ferrocytochrome c + H+ (R00783, EC 1.7.2.1). Catalysed by nitrite reductase (NO-forming): NSJP_3876, NSJP_0811, NSJP_2512.
* Nitrite => Nitric oxide. Nitric oxide + H2O + Oxidized azurin <=> Nitrite + Reduced azurin + H+ (R00785, EC 1.7.2.1). Catalysed by nitrite reductase (NO-forming): NSJP_3876, NSJP_0811, NSJP_2512.
* Nitrate => Nitrite. Nitrate + Hydroquinone <=> Nitrite + Quinone + H2O (R09497, EC 1.7.5.1). Catalysed by nitrate reductase / nitrite oxidoreductase, alpha subunit: nxrA; nitrate reductase / nitrite oxidoreductase, beta subunit: nxrB.
* Nitrite => Ammonia. Ammonia + 2 H2O + 6 Ferricytochrome c <=> Nitrite + 6 Ferrocytochrome c + 6 H+ (R05712, EC 1.7.2.2). Catalysed by cytochrome c nitrite reductase small subunit: NSJP_0162.
* Ammonia => L-Glutamine. ATP + L-Glutamate + Ammonia <=> ADP + Orthophosphate + L-Glutamine (R00253, EC 6.3.1.2). Catalysed by glutamine synthetase: glnA (NSJP_2402).
* L-Glutamine => L-Glutamate. 2 L-Glutamate + 2 Oxidized ferredoxin <=> L-Glutamine + 2-Oxoglutarate + 2 Reduced ferredoxin + 2 H+ (R00021, EC 1.4.7.1). Catalysed by glutamate synthase (ferredoxin): gltB (NSJP_0208).
* L-Glutamate <=> Ammonia. L-Glutamate + NAD+ + H2O <=> 2-Oxoglutarate + Ammonia + NADH + H+ (R00243, EC 1.4.1.3). Catalysed by glutamate dehydrogenase (NAD(P)+): gdhA (NSJP_1494).
* L-Glutamate <=> Ammonia. L-Glutamate + NADP+ + H2O <=> 2-Oxoglutarate + Ammonia + NADPH + H+ (R00248, EC 1.4.1.13, 1.4.1.3). Catalysed by glutamate dehydrogenase (NAD(P)+): gdhA; glutamate synthase (NADPH) small chain: gltD (NSJP_0207).
* L-Glutamine => L-Glutamate. 2 L-Glutamate + NADP+ <=> L-Glutamine + 2-Oxoglutarate + NADPH + H+ (R00114, EC 1.4.1.13). Catalysed by glutamate synthase (NADPH) small chain: gltD.
* HCO3- + Cyanate => Carbamate. Cyanate + H+ + HCO3- <=> CO2 + Carbamate (R03546, EC 4.2.1.104). Catalysed by cyanate lyase: cynS (NSJP_2406).

## Other genes on the map
* nasA (NSJP_2438): Nitrate transporter [K02575]
* NSJP_2403: ABC-type nitrate/sulfonate/bicarbonate transport system, periplasmic component [K15576]
* NSJP_2404: Nitrate ABC transporter permease [K15577]
* NSJP_2405: Nitrate transport ATP-binding subunits C and D [K15578; EC 7.3.2.4]
